A KEGG organism pathway
Organism: Alcaligenes faecalis ZD02 (Prokaryotes > Bacteria > Betaproteobacteria > Alcaligenes)
Genes are placed on KEGG's reference pathway by orthology. The organism may not use every step.

Reactions
  Toluene => o-Cresol. Toluene + Oxygen + NADH + H+ <=> o-Cresol + NAD+ + H2O (R03560, EC 1.14.13.243). Catalysed by phenol/toluene 2-monooxygenase (NADH) P3/A3: UZ73_17845; phenol/toluene 2-monooxygenase (NADH) P1/A1: UZ73_17835; phenol/toluene 2-monooxygenase (NADH) P2/A2: UZ73_17840; phenol/toluene 2-monooxygenase (NADH) P4/A4: UZ73_17850; phenol/toluene 2-monooxygenase (NADH) P5/A5: UZ73_17855; phenol/toluene 2-monooxygenase (NADH) P0/A0: UZ73_17830.
  o-Cresol => 2,3-Dihydroxytoluene. o-Cresol + Oxygen + NADH + H+ <=> 2,3-Dihydroxytoluene + NAD+ + H2O (R03608, EC 1.14.13.243). Catalysed by phenol/toluene 2-monooxygenase (NADH) P3/A3: UZ73_17845; phenol/toluene 2-monooxygenase (NADH) P1/A1: UZ73_17835; phenol/toluene 2-monooxygenase (NADH) P2/A2: UZ73_17840; phenol/toluene 2-monooxygenase (NADH) P4/A4: UZ73_17850; phenol/toluene 2-monooxygenase (NADH) P5/A5: UZ73_17855; phenol/toluene 2-monooxygenase (NADH) P0/A0: UZ73_17830.
  4-Methylcatechol => 3-Methyl-cis,cis-hexadienedioate. 4-Methylcatechol + Oxygen <=> 3-Methyl-cis,cis-hexadienedioate (R05299, EC 1.13.11.1). Catalysed by catechol 1,2-dioxygenase: UZ73_17535.
  3-Methyl-cis,cis-hexadienedioate => 4-Methylmuconolactone. 4-Methylmuconolactone <=> 3-Methyl-cis,cis-hexadienedioate (R05300, EC 5.5.1.1). Catalysed by muconate cycloisomerase: UZ73_17530.
  3-Methyl-cis,cis-hexadienedioate <=> 3-Methylmuconolactone (R09229, EC 5.5.1.1). Catalysed by muconate cycloisomerase: UZ73_17530.

Name of this pathway: Toluene degradation - Alcaligenes faecalis ZD02
KEGG pathway afa00623
Class: Metabolism > Xenobiotics biodegradation and metabolism
